# Steroid hormone biosynthesis - Zonotrichia albicollis (white-throated sparrow)
KEGG pathway zab00140
Organism: Zonotrichia albicollis (white-throated sparrow) (Eukaryotes > Animals > Birds > Passeriformes)
Genes are placed on KEGG's reference pathway by orthology. The organism may not use every step.
Class: Metabolism > Lipid metabolism

Steroid hormones derived from cholesterol are a class of biologically active compounds in vertebrates. The cholesterol side-chain cleavage enzyme CYP11A1 catalyzes conversion of cholesterol, a C27 compound, to the first C21 steroid, pregnenolone, which is converted by a bifunctional enzyme complex to the gestagen hormone, progesterone. Pregnenolone and progesterone are the starting materials for the three groups of steroids: C21 steroids of glucocorticoids and mineralocorticoids, C19 steroids of androgens, and C18 steroids of estrogens. (i) Progesterone is converted by hydroxylations at carbons 21 and 11 to corticosterone, which is further modified by hydroxylation and oxydoreduction at carbon 18 to yield aldosterone, a mineralcorticoid. Cortisol, the main glucocorticoid, is formed from 17alpha-hydroxyprogesterone with 11-deoxycortisol as an intermediate. (ii) Male hormone testosterone is formed from pregnenolone by two pathways, delta5 pathway via dehydroepiandrosterone and delta4 pathway via androstenedione. The enzyme CYP17A1 is responsible for the 17,20 lyase and 17alpha-hydroxylase activities in respective pathways. (iii) Female hormones estrone and estradiol are formed from testosterone and 4-androstene-3,17-dione by oxidative removal of the C19 methyl group and subsequent aromatization of ring A. In addition to these three groups, recent studies show that there is another group, termed neurosteroids, synthesized in the brain rather than the peripheral endocrine gland.

[C19/C18-Steroid hormone biosynthesis, pregnenolone => androstenedione => estrone (module M00110, complete in this genome)]
1) Pregnenolone => 17alpha-Hydroxypregnenolone. Pregnenolone + [Reduced NADPH---hemoprotein reductase] + Oxygen <=> 17alpha-Hydroxypregnenolone + [Oxidized NADPH---hemoprotein reductase] + H2O (R03783, EC 1.14.14.19). Catalysed by steroid 17alpha-monooxygenase / 17alpha-hydroxyprogesterone deacetylase: CYP17A1 (102070509).
2) 17alpha-Hydroxypregnenolone => Dehydroepiandrosterone. 17alpha-Hydroxypregnenolone + [Reduced NADPH---hemoprotein reductase] + Oxygen <=> Dehydroepiandrosterone + Acetate + [Oxidized NADPH---hemoprotein reductase] + H2O (R08517, EC 1.14.14.32). Catalysed by steroid 17alpha-monooxygenase / 17alpha-hydroxyprogesterone deacetylase: CYP17A1.
3) Dehydroepiandrosterone => Androstenedione. Dehydroepiandrosterone + NAD+ <=> Androstenedione + NADH + H+ (R01837, EC 1.1.1.145, 5.3.3.1). Catalysed by 3beta-hydroxy-Delta5-steroid dehydrogenase / steroid Delta-isomerase: 102062520.
4) Androstenedione => 19-Hydroxyandrost-4-ene-3,17-dione. Androstenedione + [Reduced NADPH---hemoprotein reductase] + Oxygen <=> 19-Hydroxyandrost-4-ene-3,17-dione + [Oxidized NADPH---hemoprotein reductase] + H2O (R01840, EC 1.14.14.14). Catalysed by aromatase: CYP19A1 (102064981).
5) 19-Hydroxyandrost-4-ene-3,17-dione => 19-Oxoandrost-4-ene-3,17-dione. 19-Hydroxyandrost-4-ene-3,17-dione + [Reduced NADPH---hemoprotein reductase] + Oxygen <=> 19-Oxoandrost-4-ene-3,17-dione + [Oxidized NADPH---hemoprotein reductase] + 2 H2O (R04759, EC 1.14.14.14). Catalysed by aromatase: CYP19A1.
6) 19-Oxoandrost-4-ene-3,17-dione => Estrone. 19-Oxoandrost-4-ene-3,17-dione + Oxygen + [Reduced NADPH---hemoprotein reductase] <=> Estrone + Formate + [Oxidized NADPH---hemoprotein reductase] + H2O (R02351, EC 1.14.14.14). Catalysed by aromatase: CYP19A1.

[C19-Steroid hormone biosynthesis, pregnenolone => testosterone => dihydrotestosterone (module M00976, complete in this genome)]
1) Pregnenolone => 17alpha-Hydroxypregnenolone. Reaction R03783 (CYP17A1), as in step 1 of module M00110.
2) 17alpha-Hydroxypregnenolone => Dehydroepiandrosterone. Reaction R08517 (CYP17A1), as in step 2 of module M00110.
3) Dehydroepiandrosterone => Androstenedione. Reaction R01837 (102062520), as in step 3 of module M00110.
4) Androstenedione <=> Testosterone. Testosterone + NAD+ <=> Androstenedione + NADH + H+ (R01836, EC 1.1.1.239). Catalysed by 17beta-estradiol 17-dehydrogenase / 3alpha(17beta)-hydroxysteroid dehydrogenase (NAD+): HSD17B2 (102065285). Alternatively: Testosterone + NADP+ <=> Androstenedione + NADPH + H+ (R01838, EC 1.1.1.64). Catalysed by testosterone 17beta-dehydrogenase (NADP+): HSD17B3 (106629530).
5) Testosterone => Dihydrotestosterone. Dihydrotestosterone + NADP+ <=> Testosterone + NADPH + H+ (R02497, EC 1.3.1.22). Catalysed by 3-oxo-5-alpha-steroid 4-dehydrogenase 1: SRD5A1 (102072339); 3-oxo-5-alpha-steroid 4-dehydrogenase 2: SRD5A2 (102060646); 3-oxo-5-alpha-steroid 4-dehydrogenase 3 / polyprenol reductase: SRD5A3 (102071936).

[C19-Steroid hormone biosynthesis (androgen backdoor pathway), pregnenolone => androsterone => dihydrotestosterone (module M00977, partly present)]
1) Pregnenolone => 17alpha-Hydroxypregnenolone. Reaction R03783 (CYP17A1), as in step 1 of module M00110.
2) 17alpha-Hydroxypregnenolone <=> 17alpha-Hydroxyprogesterone. 17alpha-Hydroxypregnenolone + NAD+ <=> 17alpha-Hydroxyprogesterone + NADH + H+ (R03327, EC 1.1.1.145, 5.3.3.1). Catalysed by 3beta-hydroxy-Delta5-steroid dehydrogenase / steroid Delta-isomerase: 102062520.
3) 17alpha-Hydroxyprogesterone => 5alpha-Pregnan-17alpha-ol-3,20-dione. 5alpha-Pregnan-17alpha-ol-3,20-dione + NADP+ <=> 17alpha-Hydroxyprogesterone + NADPH + H+ (R13215, EC 1.3.1.22). Catalysed by 3-oxo-5-alpha-steroid 4-dehydrogenase 1: SRD5A1.
4) 5alpha-Pregnan-17alpha-ol-3,20-dione => 5alpha-Pregnane-3alpha,17alpha-diol-20-one. Reaction R13216 or R13217. No gene is listed for this step.
5) 5alpha-Pregnane-3alpha,17alpha-diol-20-one => Androsterone. 5alpha-Pregnane-3alpha,17alpha-diol-20-one + [Reduced NADPH---hemoprotein reductase] + Oxygen <=> Androsterone + Acetate + [Oxidized NADPH---hemoprotein reductase] + H2O (R13218, EC 1.14.14.32). Catalysed by steroid 17alpha-monooxygenase / 17alpha-hydroxyprogesterone deacetylase: CYP17A1.
6) Androsterone => Androstan-3alpha,17beta-diol. Androstan-3alpha,17beta-diol + NAD+ <=> Androsterone + NADH + H+ (R13039, EC 1.1.1.-). Catalysed by hydroxysteroid 17beta dehydrogenase 11: 102070769. Alternatively: Androsterone + NADPH + H+ <=> Androstan-3alpha,17beta-diol + NADP+ (R13219, EC 1.1.1.64). Catalysed by testosterone 17beta-dehydrogenase (NADP+): HSD17B3.
7) Androstan-3alpha,17beta-diol => Dihydrotestosterone. Reaction R04330 or R08963. No gene is listed for this step.

[C21-Steroid hormone biosynthesis, progesterone => cortisol/cortisone (module M00109, partly present)]
1) Progesterone => 17alpha-Hydroxyprogesterone. Progesterone + [Reduced NADPH---hemoprotein reductase] + Oxygen <=> 17alpha-Hydroxyprogesterone + [Oxidized NADPH---hemoprotein reductase] + H2O (R02211, EC 1.14.14.19). Catalysed by steroid 17alpha-monooxygenase / 17alpha-hydroxyprogesterone deacetylase: CYP17A1.
2) 17alpha-Hydroxyprogesterone => 11-Deoxycortisol. 17alpha-Hydroxyprogesterone + [Reduced NADPH---hemoprotein reductase] + Oxygen <=> 11-Deoxycortisol + [Oxidized NADPH---hemoprotein reductase] + H2O (R03326, EC 1.14.14.16). Catalysed by steroid 21-monooxygenase: CYP21A2 (102061240).
3) 11-Deoxycortisol => Cortisol. Reaction R02843. No gene is listed for this step.
4) Cortisol => Cortisone. Cortisol + NAD+ <=> Cortisone + NADH + H+ (R02834, EC 1.1.1.-). Catalysed by corticosteroid 11-beta-dehydrogenase isozyme 2: HSD11B2 (102069420). Alternatively: Cortisol + NADP+ <=> Cortisone + NADPH + H+ (R02836, EC 1.1.1.146). Catalysed by corticosteroid 11-beta-dehydrogenase isozyme 1: 102061343, HSD11B1L (102071375), 102061510.

[Further reactions]
* Pregnenolone <=> Progesterone. Pregnenolone + NAD+ <=> Progesterone + NADH + H+ (R02216, EC 1.1.1.145, 5.3.3.1). Catalysed by 3beta-hydroxy-Delta5-steroid dehydrogenase / steroid Delta-isomerase: 102062520.
* Progesterone => 11-Deoxycorticosterone. Progesterone + [Reduced NADPH---hemoprotein reductase] + Oxygen <=> 11-Deoxycorticosterone + [Oxidized NADPH---hemoprotein reductase] + H2O (R02213, EC 1.14.14.16). Catalysed by steroid 21-monooxygenase: CYP21A2.
* Pregnenolone => 21-Hydroxypregnenolone. Pregnenolone + [Reduced NADPH---hemoprotein reductase] + Oxygen <=> 21-Hydroxypregnenolone + [Oxidized NADPH---hemoprotein reductase] + H2O (R03784, EC 1.14.14.16). Catalysed by steroid 21-monooxygenase: CYP21A2.
* 21-Hydroxypregnenolone => 11-Deoxycorticosterone. 21-Hydroxypregnenolone + NAD+ <=> 11-Deoxycorticosterone + NADH + H+ (R04163, EC 1.1.1.145, 5.3.3.1). Catalysed by 3beta-hydroxy-Delta5-steroid dehydrogenase / steroid Delta-isomerase: 102062520.
* 11-Deoxycorticosterone => 5alpha-Dihydrodeoxycorticosterone. 11-Deoxycorticosterone + NADPH + H+ <=> 5alpha-Dihydrodeoxycorticosterone + NADP+ (R08954, EC 1.3.1.22). Catalysed by 3-oxo-5-alpha-steroid 4-dehydrogenase 1: SRD5A1; 3-oxo-5-alpha-steroid 4-dehydrogenase 2: SRD5A2; 3-oxo-5-alpha-steroid 4-dehydrogenase 3 / polyprenol reductase: SRD5A3.
* Pregnenolone => 3beta-Hydroxypregn-5-en-20-one sulfate. Pregnenolone + Sulfate <=> 3beta-Hydroxypregn-5-en-20-one sulfate + H2O (R08942, EC 3.1.6.2). Catalysed by steryl-sulfatase: STS (102073583).
* Pregnenolone => 7alpha-Hydroxypregnenolone. Pregnenolone + NADPH + H+ + Oxygen <=> 7alpha-Hydroxypregnenolone + NADP+ + H2O (R08943, EC 1.14.14.29). Catalysed by 25/26-hydroxycholesterol 7alpha-hydroxylase: CYP7B1 (102075219).
* 17alpha-Hydroxypregnenolone => 17alpha,21-Dihydroxypregnenolone. 17alpha-Hydroxypregnenolone + [Reduced NADPH---hemoprotein reductase] + Oxygen <=> 17alpha,21-Dihydroxypregnenolone + [Oxidized NADPH---hemoprotein reductase] + H2O (R04675, EC 1.14.14.16). Catalysed by steroid 21-monooxygenase: CYP21A2.
* 17alpha,21-Dihydroxypregnenolone => 11-Deoxycortisol. 11-Deoxycortisol + H+ + NADH <=> 17alpha,21-Dihydroxypregnenolone + NAD+ (R04849, EC 1.1.1.145, 5.3.3.1). Catalysed by 3beta-hydroxy-Delta5-steroid dehydrogenase / steroid Delta-isomerase: 102062520.
* 11beta,17alpha,21-Trihydroxypregnenolone => Cortisol. Cortisol + H+ + NADH <=> 11beta,17alpha,21-Trihydroxypregnenolone + NAD+ (R02840, EC 1.1.1.145, 5.3.3.1). Catalysed by 3beta-hydroxy-Delta5-steroid dehydrogenase / steroid Delta-isomerase: 102062520.
* Cortisol => Dihydrocortisol. Dihydrocortisol + NADP+ <=> Cortisol + NADPH + H+ (R02841, EC 1.3.1.3). Catalysed by 3-oxo-5-beta-steroid 4-dehydrogenase: AKR1D1 (102075168).
* 11beta-Hydroxyandrost-4-ene-3,17-dione => Adrenosterone. 11beta-Hydroxyandrost-4-ene-3,17-dione + NADP+ <=> Adrenosterone + NADPH + H+ (R04758, EC 1.1.1.146). Catalysed by corticosteroid 11-beta-dehydrogenase isozyme 1: 102061343, HSD11B1L, 102061510.
* 11beta-Hydroxyandrost-4-ene-3,17-dione => 11beta,17beta-Dihydroxy-4-androsten-3-one. 11beta,17beta-Dihydroxy-4-androsten-3-one + NAD+ <=> 11beta-Hydroxyandrost-4-ene-3,17-dione + NADH + H+ (R08945, EC 1.1.1.62). Catalysed by 17beta-estradiol 17-dehydrogenase / very-long-chain 3-oxoacyl-CoA reductase: HSD17B12 (102062927); 17beta-estradiol 17-dehydrogenase / 3alpha(17beta)-hydroxysteroid dehydrogenase (NAD+): HSD17B2; 17beta-estradiol 17-dehydrogenase / 3beta-hydroxysteroid 3-dehydrogenase: HSD17B7 (102069841).
* 11beta-Hydroxyandrost-4-ene-3,17-dione => 11beta,17beta-Dihydroxy-4-androsten-3-one. 11beta,17beta-Dihydroxy-4-androsten-3-one + NADP+ <=> 11beta-Hydroxyandrost-4-ene-3,17-dione + NADPH + H+ (R08980, EC 1.1.1.62). Catalysed by 17beta-estradiol 17-dehydrogenase / very-long-chain 3-oxoacyl-CoA reductase: HSD17B12; 17beta-estradiol 17-dehydrogenase / 3alpha(17beta)-hydroxysteroid dehydrogenase (NAD+): HSD17B2; 17beta-estradiol 17-dehydrogenase / 3beta-hydroxysteroid 3-dehydrogenase: HSD17B7.
* 21-Deoxycortisol => Cortisol. 21-Deoxycortisol + [Reduced NADPH---hemoprotein reductase] + Oxygen <=> Cortisol + [Oxidized NADPH---hemoprotein reductase] + H2O (R02838, EC 1.14.14.16). Catalysed by steroid 21-monooxygenase: CYP21A2.
* 21-Deoxycortisol => 11beta-Hydroxyandrost-4-ene-3,17-dione. 21-Deoxycortisol + [Reduced NADPH---hemoprotein reductase] + Oxygen <=> 11beta-Hydroxyandrost-4-ene-3,17-dione + Acetate + [Oxidized NADPH---hemoprotein reductase] + H2O (R13460, EC 1.14.14.32). Catalysed by steroid 17alpha-monooxygenase / 17alpha-hydroxyprogesterone deacetylase: CYP17A1.
* 17alpha-Hydroxyprogesterone => Androstenedione. 17alpha-Hydroxyprogesterone + [Reduced NADPH---hemoprotein reductase] + Oxygen <=> Androstenedione + Acetate + [Oxidized NADPH---hemoprotein reductase] + H2O (R08518, EC 1.14.14.32). Catalysed by steroid 17alpha-monooxygenase / 17alpha-hydroxyprogesterone deacetylase: CYP17A1.
* Androstenedione => 5beta-Androstane-3,17-dione. 5beta-Androstane-3,17-dione + NADP+ <=> H+ + NADPH + Androstenedione (R01835, EC 1.3.1.3). Catalysed by 3-oxo-5-beta-steroid 4-dehydrogenase: AKR1D1.
* Etiocholanolone => Etiocholan-3alpha-ol-17-one 3-glucuronide. Etiocholanolone + UDP-glucuronate <=> Etiocholan-3alpha-ol-17-one 3-glucuronide + UDP (R04352, EC 2.4.1.17). Catalysed by glucuronosyltransferase: 102061482, 102073677, 102073846, 102074020, 102074190, 102063269.
* Androstenedione => 5alpha-Androstane-3,17-dione. 5alpha-Androstane-3,17-dione + NADP+ <=> Androstenedione + NADPH + H+ (R10242, EC 1.3.1.22). Catalysed by 3-oxo-5-alpha-steroid 4-dehydrogenase 1: SRD5A1; 3-oxo-5-alpha-steroid 4-dehydrogenase 2: SRD5A2; 3-oxo-5-alpha-steroid 4-dehydrogenase 3 / polyprenol reductase: SRD5A3.
* Androsterone => Androsterone glucuronide. Androsterone + UDP-glucuronate <=> Androsterone glucuronide + UDP (R02478, EC 2.4.1.17). Catalysed by glucuronosyltransferase: 102061482, 102073677, 102073846, 102074020, 102074190, 102063269.
* 5alpha-Androstane-3,17-dione => Dihydrotestosterone. 5alpha-Androstane-3,17-dione + NADPH + H+ <=> Dihydrotestosterone + NADP+ (R13220, EC 1.1.1.64). Catalysed by testosterone 17beta-dehydrogenase (NADP+): HSD17B3.
* Cholesterol => Cholesterol sulfate. Cholesterol + Sulfate <=> Cholesterol sulfate + H2O (R08941, EC 3.1.6.2). Catalysed by steryl-sulfatase: STS.
* 20alpha-Hydroxycholesterol => 17alpha,20alpha-Dihydroxycholesterol. 20alpha-Hydroxycholesterol + [Reduced NADPH---hemoprotein reductase] + Oxygen <=> 17alpha,20alpha-Dihydroxycholesterol + [Oxidized NADPH---hemoprotein reductase] + H2O (R04853, EC 1.14.14.19). Catalysed by steroid 17alpha-monooxygenase / 17alpha-hydroxyprogesterone deacetylase: CYP17A1.
* Progesterone => 5alpha-Pregnane-3,20-dione. 5alpha-Pregnane-3,20-dione + NADP+ <=> Progesterone + NADPH + H+ (R02208, EC 1.3.1.22). Catalysed by 3-oxo-5-alpha-steroid 4-dehydrogenase 1: SRD5A1; 3-oxo-5-alpha-steroid 4-dehydrogenase 2: SRD5A2; 3-oxo-5-alpha-steroid 4-dehydrogenase 3 / polyprenol reductase: SRD5A3.
* Allopregnanolone => 5alpha-Pregnane-3alpha,17alpha-diol-20-one. Allopregnanolone + [Reduced NADPH---hemoprotein reductase] + Oxygen <=> 5alpha-Pregnane-3alpha,17alpha-diol-20-one + [Oxidized NADPH---hemoprotein reductase] + H2O (R13213, EC 1.14.14.19). Catalysed by steroid 17alpha-monooxygenase / 17alpha-hydroxyprogesterone deacetylase: CYP17A1.
* 5alpha-Pregnane-3,20-dione => 5alpha-Pregnan-17alpha-ol-3,20-dione. 5alpha-Pregnane-3,20-dione + [Reduced NADPH---hemoprotein reductase] + Oxygen <=> 5alpha-Pregnan-17alpha-ol-3,20-dione + [Oxidized NADPH---hemoprotein reductase] + H2O (R13212, EC 1.14.14.19). Catalysed by steroid 17alpha-monooxygenase / 17alpha-hydroxyprogesterone deacetylase: CYP17A1.
* Progesterone <=> 5beta-Pregnane-3,20-dione. 5beta-Pregnane-3,20-dione + Acceptor <=> Progesterone + Reduced acceptor (R02215, EC 1.3.99.6). Catalysed by 3-oxo-5-beta-steroid 4-dehydrogenase: AKR1D1.
* 11beta-Hydroxyprogesterone => Corticosterone. 11beta-Hydroxyprogesterone + [Reduced NADPH---hemoprotein reductase] + Oxygen <=> Corticosterone + [Oxidized NADPH---hemoprotein reductase] + H2O (R03849, EC 1.14.14.16). Catalysed by steroid 21-monooxygenase: CYP21A2.
* Corticosterone => 11-Dehydrocorticosterone. Corticosterone + NAD+ <=> 11-Dehydrocorticosterone + NADH + H+ (R03847, EC 1.1.1.-). Catalysed by corticosteroid 11-beta-dehydrogenase isozyme 2: HSD11B2.
* Corticosterone => 11-Dehydrocorticosterone. Corticosterone + NADP+ <=> 11-Dehydrocorticosterone + NADPH + H+ (R03848, EC 1.1.1.146). Catalysed by corticosteroid 11-beta-dehydrogenase isozyme 1: 102061343, HSD11B1L, 102061510.
* 11beta-Hydroxyprogesterone => 21-Deoxycortisol. 21-Deoxycortisol + [Oxidized NADPH---hemoprotein reductase] + H2O <=> 11beta-Hydroxyprogesterone + [Reduced NADPH---hemoprotein reductase] + Oxygen (R04852, EC 1.14.14.19). Catalysed by steroid 17alpha-monooxygenase / 17alpha-hydroxyprogesterone deacetylase: CYP17A1.
* Progesterone => 5beta-Pregnane-3,20-dione. Progesterone + NADPH + H+ <=> 5beta-Pregnane-3,20-dione + NADP+ (R02219, EC 1.3.1.3). Catalysed by 3-oxo-5-beta-steroid 4-dehydrogenase: AKR1D1.
* Dehydroepiandrosterone sulfate => Dehydroepiandrosterone. Dehydroepiandrosterone sulfate + H2O <=> Dehydroepiandrosterone + Sulfate (R03404, EC 3.1.6.2). Catalysed by steryl-sulfatase: STS.
* Androstenediol => Testosterone. Testosterone + H+ + NADH <=> Androstenediol + NAD+ (R02499, EC 1.1.1.145, 5.3.3.1). Catalysed by 3beta-hydroxy-Delta5-steroid dehydrogenase / steroid Delta-isomerase: 102062520.
* Testosterone => 5beta-Dihydrotestosterone. 5beta-Dihydrotestosterone + NADP+ <=> Testosterone + NADPH + H+ (R02498, EC 1.3.1.3). Catalysed by 3-oxo-5-beta-steroid 4-dehydrogenase: AKR1D1.
* Testosterone => 19-Hydroxytestosterone. Testosterone + [Reduced NADPH---hemoprotein reductase] + Oxygen <=> 19-Hydroxytestosterone + [Oxidized NADPH---hemoprotein reductase] + H2O (R02501, EC 1.14.14.14). Catalysed by aromatase: CYP19A1.
* 19-Hydroxytestosterone => 19-Oxotestosterone. 19-Hydroxytestosterone + [Reduced NADPH---hemoprotein reductase] + Oxygen <=> 19-Oxotestosterone + [Oxidized NADPH---hemoprotein reductase] + 2 H2O (R04761, EC 1.14.14.14). Catalysed by aromatase: CYP19A1.
* 19-Oxotestosterone => Estradiol-17beta. 19-Oxotestosterone + Oxygen + [Reduced NADPH---hemoprotein reductase] <=> Estradiol-17beta + Formate + [Oxidized NADPH---hemoprotein reductase] + H2O (R03087, EC 1.14.14.14). Catalysed by aromatase: CYP19A1.
* Estradiol-17beta <=> Estrone. Estradiol-17beta + NAD+ <=> Estrone + NADH + H+ (R02352, EC 1.1.1.62). Catalysed by 17beta-estradiol 17-dehydrogenase / very-long-chain 3-oxoacyl-CoA reductase: HSD17B12; 17beta-estradiol 17-dehydrogenase / 3alpha(17beta)-hydroxysteroid dehydrogenase (NAD+): HSD17B2; 17beta-estradiol 17-dehydrogenase / 3beta-hydroxysteroid 3-dehydrogenase: HSD17B7.
* 2-Hydroxyestrone => 2-Methoxyestrone. 2-Hydroxyestrone + S-Adenosyl-L-methionine <=> 2-Methoxyestrone + S-Adenosyl-L-homocysteine (R04762, EC 2.1.1.6). Catalysed by catechol O-methyltransferase: COMT (102069460), TOMT (102065767).
* 2-Methoxyestrone => 2-Methoxyestrone 3-glucuronide. 2-Methoxyestrone + UDP-glucuronate <=> 2-Methoxyestrone 3-glucuronide + UDP (R04353, EC 2.4.1.17). Catalysed by glucuronosyltransferase: 102061482, 102073677, 102073846, 102074020, 102074190, 102063269.
* Estrone => 16alpha-Hydroxyestrone. Estrone + H+ + Oxygen + NADPH <=> 16alpha-Hydroxyestrone + NADP+ + H2O (R02356, EC 1.14.14.1). Catalysed by cytochrome P450 family 3 subfamily A: 102065830, 102061839.
* Estrone => Estrone glucuronide. Estrone + UDP-glucuronate <=> Estrone glucuronide + UDP (R02358, EC 2.4.1.17). Catalysed by glucuronosyltransferase: 102061482, 102073677, 102073846, 102074020, 102074190, 102063269.
* Estradiol-17beta <=> Estrone. Estradiol-17beta + NADP+ <=> Estrone + NADPH + H+ (R02353, EC 1.1.1.62). Catalysed by 17beta-estradiol 17-dehydrogenase / very-long-chain 3-oxoacyl-CoA reductase: HSD17B12; 17beta-estradiol 17-dehydrogenase / 3alpha(17beta)-hydroxysteroid dehydrogenase (NAD+): HSD17B2; 17beta-estradiol 17-dehydrogenase / 3beta-hydroxysteroid 3-dehydrogenase: HSD17B7.
* Estradiol-17beta => 2-Hydroxyestradiol. Estradiol-17beta + H+ + Oxygen + NADH <=> 2-Hydroxyestradiol + NAD+ + H2O (R03088, EC 1.14.14.1). Catalysed by cytochrome P450 family 1 subfamily B1: CYP1B1 (102068269).
* 2-Hydroxyestradiol => 2-Methoxy-17beta-estradiol. 2-Hydroxyestradiol + S-Adenosyl-L-methionine <=> 2-Methoxy-17beta-estradiol + S-Adenosyl-L-homocysteine (R04764, EC 2.1.1.6). Catalysed by catechol O-methyltransferase: COMT, TOMT.
* 2-Methoxy-17beta-estradiol => 2-Methoxy-estradiol-17beta 3-glucuronide. 2-Methoxy-17beta-estradiol + UDP-glucuronate <=> 2-Methoxy-estradiol-17beta 3-glucuronide + UDP (R04354, EC 2.4.1.17). Catalysed by glucuronosyltransferase: 102061482, 102073677, 102073846, 102074020, 102074190, 102063269.
* Estriol <=> 16alpha-Hydroxyestrone. Estriol + NAD+ <=> 16alpha-Hydroxyestrone + NADH + H+ (R04681, EC 1.1.1.62). Catalysed by 17beta-estradiol 17-dehydrogenase / very-long-chain 3-oxoacyl-CoA reductase: HSD17B12; 17beta-estradiol 17-dehydrogenase / 3alpha(17beta)-hydroxysteroid dehydrogenase (NAD+): HSD17B2; 17beta-estradiol 17-dehydrogenase / 3beta-hydroxysteroid 3-dehydrogenase: HSD17B7.
* Estriol <=> 16alpha-Hydroxyestrone. Estriol + NADP+ <=> 16alpha-Hydroxyestrone + NADPH + H+ (R04682, EC 1.1.1.62). Catalysed by 17beta-estradiol 17-dehydrogenase / very-long-chain 3-oxoacyl-CoA reductase: HSD17B12; 17beta-estradiol 17-dehydrogenase / 3alpha(17beta)-hydroxysteroid dehydrogenase (NAD+): HSD17B2; 17beta-estradiol 17-dehydrogenase / 3beta-hydroxysteroid 3-dehydrogenase: HSD17B7.
* Estriol => 16-Glucuronide-estriol. UDP-glucuronate + Estriol <=> UDP + 16-Glucuronide-estriol (R04683, EC 2.4.1.17). Catalysed by glucuronosyltransferase: 102061482, 102073677, 102073846, 102074020, 102074190, 102063269.
* Estradiol-17beta => 2-Hydroxyestradiol. Estradiol-17beta + H+ + Oxygen + NADPH <=> 2-Hydroxyestradiol + NADP+ + H2O (R03090, EC 1.14.14.1). Catalysed by cytochrome P450 family 1 subfamily B1: CYP1B1.
* Estradiol-17beta => Estradiol-17beta 3-glucuronide. Estradiol-17beta + UDP-glucuronate <=> Estradiol-17beta 3-glucuronide + UDP (R03091, EC 2.4.1.17). Catalysed by glucuronosyltransferase: 102061482, 102073677, 102073846, 102074020, 102074190, 102063269.
* Testosterone => Testosterone glucuronide. Testosterone + UDP-glucuronate <=> Testosterone glucuronide + UDP (R02502, EC 2.4.1.17). Catalysed by glucuronosyltransferase: 102061482, 102073677, 102073846, 102074020, 102074190, 102063269.
* Dehydroepiandrosterone <=> 16alpha-Hydroxydehydroepiandrosterone. Dehydroepiandrosterone + H+ + Oxygen + NADPH <=> 16alpha-Hydroxydehydroepiandrosterone + NADP+ + H2O (R03408, EC 1.14.14.1). Catalysed by cytochrome P450 family 2 subfamily C: 102073503, 102067353, 102074741; cytochrome P450 family 3 subfamily A: 102065830, 102061839.
* 16alpha-Hydroxydehydroepiandrosterone => 16alpha-Hydroxyandrost-4-ene-3,17-dione. 16alpha-Hydroxyandrost-4-ene-3,17-dione + H+ + NADH <=> 16alpha-Hydroxydehydroepiandrosterone + NAD+ (R04678, EC 1.1.1.145, 5.3.3.1). Catalysed by 3beta-hydroxy-Delta5-steroid dehydrogenase / steroid Delta-isomerase: 102062520.
* Dehydroepiandrosterone => 7alpha-Hydroxydehydroepiandrosterone. Dehydroepiandrosterone + Oxygen + [Reduced NADPH---hemoprotein reductase] <=> 7alpha-Hydroxydehydroepiandrosterone + [Oxidized NADPH---hemoprotein reductase] + H2O (R08961, EC 1.14.14.23). Catalysed by cholesterol 7alpha-monooxygenase: CYP7A1 (102073561).
* Aldosterone => 11beta,21-Dihydroxy-3,20-oxo-5beta-pregnan-18-al. 11beta,21-Dihydroxy-3,20-oxo-5beta-pregnan-18-al + NADP+ <=> Aldosterone + NADPH + H+ (R03713, EC 1.3.1.3). Catalysed by 3-oxo-5-beta-steroid 4-dehydrogenase: AKR1D1.
* Cortisone => 17alpha,21-Dihydroxy-5beta-pregnane-3,11,20-trione. 17alpha,21-Dihydroxy-5beta-pregnane-3,11,20-trione + NADP+ <=> Cortisone + NADPH + H+ (R02893, EC 1.3.1.3). Catalysed by 3-oxo-5-beta-steroid 4-dehydrogenase: AKR1D1.
* Tetrahydrocorticosterone => 3alpha,21-Dihydroxy-5beta-pregnane-11,20-dione. Tetrahydrocorticosterone + NADP+ <=> 3alpha,21-Dihydroxy-5beta-pregnane-11,20-dione + NADPH + H+ (R04840, EC 1.1.1.146). Catalysed by corticosteroid 11-beta-dehydrogenase isozyme 1: 102061343, HSD11B1L, 102061510.

[Other genes on the map]
* DHRS11 (102061622): dehydrogenase/reductase SDR family member 11 [K22970; EC 1.1.1.62, 1.1.1.270]

[Compounds on the reference map, across all species]
Cholesterol; Androstenedione; Progesterone; Estrone; Androsterone; Testosterone; 5alpha-Androstane-3,17-dione; Cortisol; Cortisone; Estradiol-17beta; 18-Hydroxycorticosterone; 17alpha-Hydroxyprogesterone; Dehydroepiandrosterone; Aldosterone; Pregnenolone; Corticosterone; 4-Methylpentanal; Estradiol-17alpha; Estrone 3-sulfate; 11-Deoxycorticosterone; 5alpha-Pregnane-3,20-dione; 11alpha-Hydroxyprogesterone; 5beta-Androstane-3,17-dione; Androstan-3alpha,17beta-diol; Dihydrotestosterone; 6beta-Hydroxy-17beta-estradiol; 20alpha-Hydroxy-4-pregnen-3-one; Androstenediol; Etiocholanolone; 17alpha,20alpha-Dihydroxypregn-4-en-3-one; Dehydroepiandrosterone sulfate; Testololactone; 17alpha-Hydroxypregnenolone; 16alpha-Hydroxydehydroepiandrosterone; 16alpha-Hydroxyandrost-4-ene-3,17-dione; Estriol; 11beta-Hydroxyandrost-4-ene-3,17-dione; Adrenosterone; 19-Hydroxyandrost-4-ene-3,17-dione; 7alpha-Hydroxytestosterone; 5beta-Dihydrotestosterone; 19-Hydroxytestosterone; 19-Oxotestosterone; 7alpha-Hydroxyandrost-4-ene-3,17-dione; 19-Oxoandrost-4-ene-3,17-dione; 2-Hydroxyestrone; 2-Methoxyestrone; 16alpha-Hydroxyestrone; 2-Hydroxyestradiol; 2-Methoxy-17beta-estradiol; 17alpha,21-Dihydroxy-5beta-pregnane-3,11,20-trione; Tetrahydrocortisone; Dihydrocortisol; Urocortisol; 11beta,21-Dihydroxy-3,20-oxo-5beta-pregnan-18-al; 3alpha,11beta,21-Trihydroxy-20-oxo-5beta-pregnan-18-al; 11beta,21-Dihydroxy-5beta-pregnane-3,20-dione; Tetrahydrocorticosterone; 21-Hydroxy-5beta-pregnane-3,11,20-trione; 3alpha,21-Dihydroxy-5beta-pregnane-11,20-dione; 5beta-Pregnane-3,20-dione; Pregnanolone; Cortolone; Cortol; 3alpha,20alpha,21-Trihydroxy-5beta-pregnan-11-one; Pregnanediol; 21-Hydroxypregnenolone; 17alpha,21-Dihydroxypregnenolone; 11-Deoxycortisol; 11beta,17alpha,21-Trihydroxypregnenolone; 11-Dehydrocorticosterone; 21-Deoxycortisol; 11beta-Hydroxyprogesterone; 17alpha,20alpha-Dihydroxycholesterol; 20alpha-Hydroxycholesterol; 20alpha,22beta-Dihydroxycholesterol; 22(R)-Hydroxycholesterol; Estradiol-17beta 3-glucuronide; 16-Glucuronide-estriol; Estradiol-17beta 3-sulfate; 2-Methoxyestrone 3-sulfate; 2-Methoxyestradiol-17beta 3-sulfate; 2-Methoxy-estradiol-17beta 3-glucuronide; 2-Methoxyestrone 3-glucuronide; Estrone glucuronide; Testosterone glucuronide; Androsterone glucuronide; Etiocholan-3alpha-ol-17-one 3-glucuronide; Allopregnanolone; Allotetrahydrodeoxycorticosterone; 7alpha-Hydroxypregnenolone; Aldosterone hemiacetal; 5alpha-Dihydrodeoxycorticosterone; 5alpha-Pregnan-20alpha-ol-3-one; 5alpha-Pregnane-3alpha,20alpha-diol; Cholesterol sulfate; 3beta-Hydroxypregn-5-en-20-one sulfate; 7alpha-Hydroxydehydroepiandrosterone; 11beta,17beta-Dihydroxy-4-androsten-3-one; 5alpha-Pregnan-17alpha-ol-3,20-dione; 5alpha-Pregnane-3alpha,17alpha-diol-20-one

[Modules complete in this genome]
* C19/C18-Steroid hormone biosynthesis, pregnenolone => androstenedione => estrone (M00110)
* C19-Steroid hormone biosynthesis, pregnenolone => testosterone => dihydrotestosterone (M00976)

[Related pathways]
* Steroid biosynthesis
